Organism: Halodesulfurarchaeum formicicum. Proteins placed by automatic annotation (unreviewed entries).

Sub-pathway: 5-phospho-alpha-D-ribose 1-diphosphate from D-ribose 5-phosphate (route I)
Step 1 of 1: ribose-phosphate diphosphokinase (EC 2.7.6.1). Genes: prsA (HSR6_0095, A0A1J1A9W8)
  D-ribose 5-phosphate + ATP = 5-phospho-alpha-D-ribose 1-diphosphate + AMP + H(+) [RHEA:15609]

Pathway: 5-phospho-alpha-D-ribose 1-diphosphate biosynthesis (metabolic intermediate biosynthesis) in Halodesulfurarchaeum formicicum.
